One subsystem of EMBL GEMs Nonomuraea coxensis DSM 45129, a genome-scale metabolic model of Nonomuraea coxensis DSM 45129: 3 reactions and 3 genes.
The model file names no subsystems; reactions are grouped by the subsystem or pathway that their identifiers have in BiGG, VMH, KEGG or MetaCyc, so a group may be only a fragment of its pathway.

1. Ribitol transport in via proton symporter
   H+ [extracellular space] + Ribitol [extracellular space] -> H+ [cytosol] + Ribitol [cytosol]

2. Ribitol dehydrogenase, EC 1.1.1.56
   NAD+ + Ribitol <-> H+ + NADH + D-Ribulose  (cytosol)
   Genes: WP_020540960.1 or WP_020543165.1

3. RBK Dr, EC 2.7.1.16, 2.7.1.47
   ATP + D-Ribulose -> ADP + H+ + D-Ribulose 5-phosphate  (cytosol)
   Genes: WP_085996030.1

Subsystem: Pentose and glucuronate interconversions